AGORA2 Neisseria elongata subsp glycolytica ATCC 29315: Pyruvate metabolism
Organism: Neisseria elongata subsp glycolytica ATCC 29315
16 reactions and 18 genes.
Reactions are grouped by the subsystem they have in other AGORA2 strains.

- Aminoacetaldehyde + Water + Nicotinamide adenine dinucleotide <=> Glycine + 2 proton + Nicotinamide adenine dinucleotide - reduced in the cytoplasm. aldehyde dehydrogenase (aminoacetaldehyde, nad[c]) (EC 1.2.1.3), encoded by g.2182.peg.1891.
- Acetyl-CoA + Carboxybiotin-carboxyl-carrier protein => Holocarboxylase (biotin covalent bound to Lys residue of apoC) + Malonyl-CoA in the cytoplasm. Acetyl-CoA:carbon-dioxide ligase (ADP-forming) (EC 6.4.1.2), encoded by g.2182.peg.2279 and g.2182.peg.861.
- Acetate + ATP <=> Acetyl phosphate + ADP in the cytoplasm. acetate kinase (EC 2.7.2.1), encoded by g.2182.peg.1041.
- Acetyl-CoA + hydrogenphosphate <=> Acetyl phosphate + Coenzyme A in the cytoplasm. phosphotransacetylase (EC 2.3.1.8), encoded by g.2182.peg.485 or g.2182.peg.359.
- Carbon dioxide + Nicotinamide adenine dinucleotide - reduced + Succinyl-CoA => 2-Oxoglutarate + Coenzyme A + Nicotinamide adenine dinucleotide in the cytoplasm. 2-Oxogluterate synthase (EC 1.2.4.2, 1.8.1.4, 2.3.1.61), encoded by 546263.3.peg.2601 or 546263.3.peg.2602 or 546263.3.peg.2604 or 546263.3.peg.2605.
- D-Glyceraldehyde + proton + Nicotinamide adenine dinucleotide - reduced <=> Glycerol + Nicotinamide adenine dinucleotide in the cytoplasm. alcohol dehydrogenase (glycerol) (EC 1.1.1.1), encoded by g.2182.peg.822 or g.2182.peg.1110.
- Water + (S)-lactaldehyde + Nicotinamide adenine dinucleotide => 2 proton + L-lactate + Nicotinamide adenine dinucleotide - reduced in the cytoplasm. Lactaldehyde Dehydrogenase (EC 1.2.1.22), encoded by g.2182.peg.839.
- 2 Ferricytochrome c + L-lactate => 2 Ferrocytochrome C + 2 proton + Pyruvate in the cytoplasm. L-Lactate dehydrogenase, irreversible, encoded by g.2182.peg.2492.
- D-lactate + Nicotinamide adenine dinucleotide <=> proton + Nicotinamide adenine dinucleotide - reduced + Pyruvate in the cytoplasm. D-Lactate Dehydrogenase (EC 1.1.1.28), encoded by g.2182.peg.1171 or g.2182.peg.1171.
- L-lactate + Ubiquinone-8 => Pyruvate + Ubiquinol-8 in the cytoplasm. L-Lactate dehydrogenase (ubiquinone) (EC 1.1.2.3), encoded by g.2182.peg.2492.
- L-lactate + Menaquinone 8 => Menaquinol 8 + Pyruvate in the cytoplasm. L-Lactate dehydrogenase (menaquinone) (EC 1.1.2.3), encoded by g.2182.peg.2492.
- L-malate + Nicotinamide adenine dinucleotide phosphate => Carbon dioxide + Nicotinamide adenine dinucleotide phosphate - reduced + Pyruvate in the cytoplasm. Malic Enzyme (NADP) (EC 1.1.1.40), encoded by g.2182.peg.164.
- 2 Ferricytochrome c + D-lactate => 2 Ferrocytochrome C + 2 proton + Pyruvate in the cytoplasm. D-Lactate dehydrogenase irreversible (EC 1.1.2.4, 1.1.2.5), encoded by g.2182.peg.1171.
- Water + (R)-S-lactoylglutathionate(1-) => Reduced glutathione + proton + D-lactate in the cytoplasm. Hydroxyacylglutathione Hydrolase (EC 3.1.2.6), encoded by g.2182.peg.2239.
- Reduced glutathione + methylglyoxal => (R)-S-lactoylglutathionate(1-) in the cytoplasm. Lactoylglutathione Lyase (EC 4.4.1.5), encoded by g.2182.peg.2590.
- D-lactate + Ubiquinone-8 => Pyruvate + Ubiquinol-8 in the cytoplasm. D-lactate dehydrogenase (EC 1.1.2.4), encoded by g.2182.peg.1171.

Genes: g.2182.peg.1891, g.2182.peg.2279, g.2182.peg.861, g.2182.peg.1041, 546263.3.peg.2601, 546263.3.peg.2602, 546263.3.peg.2604, 546263.3.peg.2605, g.2182.peg.822, g.2182.peg.1110, g.2182.peg.1171, g.2182.peg.2239, g.2182.peg.839, g.2182.peg.2590, g.2182.peg.2492, g.2182.peg.164, g.2182.peg.485, g.2182.peg.359